Pentose phosphate pathway in Brachyspira aalborgi PC5099IV
Subsystem of AGORA2 Brachyspira aalborgi PC5099IV, a genome-scale metabolic model of Brachyspira aalborgi PC5099IV, version 2.01. It holds 15 reactions and 14 genes.

1. Deoxyribokinase (DRBK), EC 2.7.1.15
   ATP + 2-deoxy-D-ribose → 2-deoxy-D-ribose 5-phosphate(2-) + ADP + proton  (cytosol)
   Genes: Brachyspira_aalborgi_PC5099IV__.RAST.CDS.589

2. 2-Deoxy-D-ribose-5-phosphate acetaldehyde-lyase (DRPAr), EC 4.1.2.4
   2-deoxy-D-ribose 5-phosphate(2-) ⇌ Acetaldehyde + Glyceraldehyde 3-phosphate  (cytosol)
   Genes: Brachyspira_aalborgi_PC5099IV__.RAST.CDS.486

3. 2-dehydro-3-deoxy-D-gluconate-6-phosphate (EDA_R), EC 4.1.2.14
   2-Dehydro-3-deoxy-D-gluconate 6-phosphate ⇌ Glyceraldehyde 3-phosphate + Pyruvate  (cytosol)
   Genes: Brachyspira_aalborgi_PC5099IV__.RAST.CDS.34 and Brachyspira_aalborgi_PC5099IV__.RAST.CDS.34

4. Transaldolase (TALA), EC 2.2.1.2
   Glyceraldehyde 3-phosphate + Sedoheptulose 7-phosphate ⇌ D-Erythrose 4-phosphate + D-Fructose 6-phosphate  (cytosol)
   Genes: Brachyspira_aalborgi_PC5099IV__.RAST.CDS.1396

5. Sedoheptulose 1,7-bisphosphate D-glyceraldehyde-3-phosphate-lyase (FBA3), EC 4.1.2.13
   Sedoheptulose 1,7-bisphosphate ⇌ Dihydroxyacetone phosphate + D-Erythrose 4-phosphate  (cytosol)
   Genes: Brachyspira_aalborgi_PC5099IV__.RAST.CDS.555 or Brachyspira_aalborgi_PC5099IV__.RAST.CDS.1254

6. Transketolase (TKT2), EC 2.2.1.1
   D-Erythrose 4-phosphate + D-xylulose 5-phosphate(2-) ⇌ D-Fructose 6-phosphate + Glyceraldehyde 3-phosphate  (cytosol)
   Genes: Brachyspira_aalborgi_PC5099IV__.RAST.CDS.522 or Brachyspira_aalborgi_PC5099IV__.RAST.CDS.521

7. Transketolase (TKT1), EC 2.2.1.1
   alpha-D-Ribose 5-phosphate + D-xylulose 5-phosphate(2-) ⇌ Glyceraldehyde 3-phosphate + Sedoheptulose 7-phosphate  (cytosol)
   Genes: Brachyspira_aalborgi_PC5099IV__.RAST.CDS.522 or Brachyspira_aalborgi_PC5099IV__.RAST.CDS.521

8. ATPSedoheptulose 7-phosphate 1-phosphotransferase (PFK_3), EC 2.7.1.11
   ATP + Sedoheptulose 7-phosphate → ADP + proton + Sedoheptulose 1,7-bisphosphate  (cytosol)
   Genes: Brachyspira_aalborgi_PC5099IV__.RAST.CDS.230

9. 2-Deoxy-D-Ribose 1-Phosphate 1, 5-Phosphomutase Ec:5.4.2.7 (r0570)
   2-Deoxy-D-ribose 1-phosphate ⇌ 2-deoxy-D-ribose 5-phosphate(2-)  (cytosol)
   Genes: Brachyspira_aalborgi_PC5099IV__.RAST.CDS.1059

10. Phosphopentomutase (PPM), EC 5.4.2.-, 5.4.2.2, 5.4.2.7
   alpha-D-Ribose 1-phosphate ⇌ alpha-D-Ribose 5-phosphate  (cytosol)
   Genes: Brachyspira_aalborgi_PC5099IV__.RAST.CDS.1059

11. Phosphoribosylpyrophosphate Synthetase (PRPPS), EC 2.7.6.1
   ATP + alpha-D-Ribose 5-phosphate ⇌ AMP + proton + 5-Phospho-alpha-D-ribose 1-diphosphate  (cytosol)
   Genes: Brachyspira_aalborgi_PC5099IV__.RAST.CDS.1043

12. Ribose-5-Phosphate Isomerase (RPI), EC 5.3.1.6
   alpha-D-Ribose 5-phosphate ⇌ D-ribulose 5-phosphate(2-)  (cytosol)
   Genes: Brachyspira_aalborgi_PC5099IV__.RAST.CDS.201

13. Ribulose 5-Phosphate 3-Epimerase (RPE), EC 5.1.3.1
   D-ribulose 5-phosphate(2-) ⇌ D-xylulose 5-phosphate(2-)  (cytosol)
   Genes: Brachyspira_aalborgi_PC5099IV__.RAST.CDS.217

14. Ribokinase (RBK), EC 2.7.1.15
   ATP + D-ribose → ADP + proton + alpha-D-Ribose 5-phosphate  (cytosol)
   Genes: Brachyspira_aalborgi_PC5099IV__.RAST.CDS.589

15. D-Ribulokinase (RBK_D), EC 2.7.1.47
   ATP + D-ribulose → ADP + proton + D-ribulose 5-phosphate(2-)  (cytosol)
   Genes: Brachyspira_aalborgi_PC5099IV__.RAST.CDS.549

Genes: Brachyspira_aalborgi_PC5099IV__.RAST.CDS.589, Brachyspira_aalborgi_PC5099IV__.RAST.CDS.486, Brachyspira_aalborgi_PC5099IV__.RAST.CDS.34, Brachyspira_aalborgi_PC5099IV__.RAST.CDS.555, Brachyspira_aalborgi_PC5099IV__.RAST.CDS.1254, Brachyspira_aalborgi_PC5099IV__.RAST.CDS.230, Brachyspira_aalborgi_PC5099IV__.RAST.CDS.1059, Brachyspira_aalborgi_PC5099IV__.RAST.CDS.1043, Brachyspira_aalborgi_PC5099IV__.RAST.CDS.549, Brachyspira_aalborgi_PC5099IV__.RAST.CDS.217, Brachyspira_aalborgi_PC5099IV__.RAST.CDS.201, Brachyspira_aalborgi_PC5099IV__.RAST.CDS.1396, Brachyspira_aalborgi_PC5099IV__.RAST.CDS.522, Brachyspira_aalborgi_PC5099IV__.RAST.CDS.521